# Hedgehog signaling pathway - fly - Ursus maritimus (polar bear)
KEGG pathway umr04341
Organism: Ursus maritimus (polar bear) (Eukaryotes > Animals > Mammals > Carnivora)
Genes are placed on KEGG's reference pathway by orthology. The organism may not use every step.
Class: Environmental Information Processing > Signal transduction

Hedgehog (Hh) signaling plays essential roles in embryonic development and adult tissue homeostasis. It is first elucidated by genetic studies in Drosophila and the core of the Hh signaling pathway is conserved in evolution. The Hh signaling components include an important complex composed of Cos2, Fu, SuFu and Ci. In the absence of Hh, Ptc inhibits Smo and the complex promotes the formation of the Ci's repressor form CiR. In the presentation of Hh, binding Hh to Ptc relieves Smo repression, which results in Ci's activation and then the increased transcription of Hh target genes in the nucleus.

## Interactions and regulation (reference wiring, genes placed by orthology)
  PTCH1 inhibits SMO.
  SMURF2/SMURF1 activates PTCH1.
  STK36 inhibits SUFU.
  GRK5/GRK6/GRK4 activates SMO by phosphorylation.
  PRKACB/PRKACA activates SMO by phosphorylation.
  CSNK1A1 group (CSNK1A1, CSNK1G3, CSNK1G1, CSNK1G2, 103676389 [CSNK1E]) activates SMO by phosphorylation.

## Genes
  GSK3B (103678785): glycogen synthase kinase-3 beta isoform X2 [K03083; EC 2.7.11.26]
  SKP1 (103663817): S-phase kinase-associated protein 1 [K03094]
  CUL1 (103668956): cullin-1 [K03347]
  FBXW11 (103664495): F-box/WD repeat-containing protein 11 isoform X1 [K03362]
  BTRC (103678776): F-box/WD repeat-containing protein 1A isoform X1 [K03362]
  RBX1 (103674160): E3 ubiquitin-protein ligase RBX1 isoform X1 [K03868; EC 2.3.2.32]
  CUL3 (103662718): cullin 3 [K03869]
  PRKACB (103662972): cAMP-dependent protein kinase catalytic subunit beta isoform X1 [K04345; EC 2.7.11.11]
  PRKACA (103682183): cAMP-dependent protein kinase catalytic subunit alpha [K04345; EC 2.7.11.11]
  BMP4 (103672975): bone morphogenetic protein 4 isoform X1 [K04662]
  SMURF2 (103665650): E3 ubiquitin-protein ligase SMURF2 [K04678; EC 2.3.2.26]
  SMURF1 (103669981): E3 ubiquitin-protein ligase SMURF1 isoform X1 [K04678; EC 2.3.2.26]
  PTCH1 (103682234): LOW QUALITY PROTEIN: protein patched homolog 1 [K06225]
  SMO (103676698): smoothened homolog [K06226]
  STK36 (103662758): serine/threonine-protein kinase 36 [K06228; EC 2.7.11.1]
  SUFU (103659044): suppressor of fused [K06229]
  GRK5 (103657694): G protein-coupled receptor kinase 5 isoform X1 [K08291; EC 2.7.11.16]
  GRK6 (103664442): G protein-coupled receptor kinase 6 isoform X1 [K08291; EC 2.7.11.16]
  GRK4 (103676663): G protein-coupled receptor kinase 4 isoform X1 [K08291; EC 2.7.11.16]
  CSNK1A1 (103664607): casein kinase I isoform X3 [K08957; EC 2.7.11.1]
  CSNK1G3 (103670537): casein kinase I isoform X1 [K08958; EC 2.7.11.1]
  CSNK1G1 (103679093): casein kinase I isoform X1 [K08958; EC 2.7.11.1]
  CSNK1G2 (121102583): casein kinase I [K08958; EC 2.7.11.1]
  103676389: casein kinase I isoform X1 [K08960; EC 2.7.11.1]
  EN2 (103660926): homeobox protein engrailed [K09319]
  EN1 (121106409): homeobox protein engrailed [K09319]
  SPOP (103660517): speckle-type POZ protein [K10523]
  SPOPL (103667683): speckle-type POZ protein [K10523]
  HHAT (103672481): protein-cysteine N-palmitoyltransferase HHAT [K24678; EC 2.3.1.-]
  DISP1 (103667303): protein dispatched 1 [K24680]
